Protein glycosylation in Blastococcus colisei

Class: Protein modification. Proteins placed by automatic annotation (unreviewed entries).

Other members. Genes: FHU33_4238 (A0A543P0S8)
